# Penicillin and cephalosporin biosynthesis - Anaerobacillus isosaccharinicus
KEGG pathway aia00311
Organism: Anaerobacillus isosaccharinicus (Prokaryotes > Bacteria > Bacilli > Anaerobacillus)
Projected from a reference pathway through KEGG orthologs, so not all of it need apply to this organism.
Class: Metabolism > Biosynthesis of other secondary metabolites

[Reactions]
* Cephalosporin C => Deacetylcephalosporin C. Cephalosporin C + H2O <=> Deacetylcephalosporin C + Acetate (R03062, EC 3.1.1.41). Catalysed by cephalosporin-C deacetylase: AWH56_005725.
* Penicillin => 6-Aminopenicillanate. Penicillin + H2O <=> Carboxylate + 6-Aminopenicillanate (R02170, EC 3.5.1.11). Catalysed by penicillin G amidase: AWH56_004750.
